Organism: Malassezia vespertilionis. Proteins placed by automatic annotation (unreviewed entries).

Member: tRNA (guanine(46)-N(7))-methyltransferase (EC 2.1.1.33). Genes: TRM8 (MVES_000566, A0A2N1JHG3)
  guanosine(46) in tRNA + S-adenosyl-L-methionine = N(7)-methylguanosine(46) in tRNA + S-adenosyl-L-homocysteine [RHEA:42708]

Pathway: N(7)-methylguanine-tRNA biosynthesis (trna modification) in Malassezia vespertilionis.
